L-tryptophan biosynthesis in Corynebacterium endometrii

Class: Amino-acid biosynthesis. Proteins placed by automatic annotation (unreviewed entries).

Sub-pathway: L-tryptophan from chorismate
Step 1 of 5: anthranilate synthase (EC 4.1.3.27). Genes: trpE (CENDO_11060, A0A4P7QIA0)
  chorismate + L-glutamine = anthranilate + pyruvate + L-glutamate + H(+) [RHEA:21732]
Step 2 of 5: anthranilate phosphoribosyltransferase (EC 2.4.2.18). Genes: trpD (CENDO_11070, A0A4P7QKD9)
  N-(5-phospho-beta-D-ribosyl)anthranilate + diphosphate = 5-phospho-alpha-D-ribose 1-diphosphate + anthranilate [RHEA:11768]
Step 4 of 5: indole-3-glycerol-phosphate synthase (EC 4.1.1.48). Genes: trpC1 (CENDO_07380, A0A4P7QGY7)
  1-(2-carboxyphenylamino)-1-deoxy-D-ribulose 5-phosphate + H(+) = (1S,2R)-1-C-(indol-3-yl)glycerol 3-phosphate + CO2 + H2O [RHEA:23476]
Step 4 of 5: indole-3-glycerol-phosphate synthase (EC 4.1.1.48); phosphoribosylanthranilate isomerase (EC 5.3.1.24). Genes: trpC2 (CENDO_11075, A0A4P7QIG1)
  1-(2-carboxyphenylamino)-1-deoxy-D-ribulose 5-phosphate + H(+) = (1S,2R)-1-C-(indol-3-yl)glycerol 3-phosphate + CO2 + H2O [RHEA:23476]
  N-(5-phospho-beta-D-ribosyl)anthranilate = 1-(2-carboxyphenylamino)-1-deoxy-D-ribulose 5-phosphate [RHEA:21540]
Step 5 of 5: tryptophan synthase (EC 4.2.1.20). Genes: trpB (CENDO_11080, A0A4P7QK47), trpA (CENDO_11085, A0A4P7QKU9)
  (1S,2R)-1-C-(indol-3-yl)glycerol 3-phosphate + L-serine = D-glyceraldehyde 3-phosphate + L-tryptophan + H2O [RHEA:10532]
